Benzoate degradation - Mycolicibacter terrae
KEGG pathway mter00362
Organism: Mycolicibacter terrae (Prokaryotes > Bacteria > Actinomycetota > Mycolicibacter)
Projected from a reference pathway through KEGG orthologs, so not all of it need apply to this organism.
Class: Metabolism > Xenobiotics biodegradation and metabolism

## Catechol ortho-cleavage, catechol => 3-oxoadipate (module M00568, partly present)
Step 1: Catechol => cis,cis-Muconate. Catechol + Oxygen <=> cis,cis-Muconate (R00817, EC 1.13.11.1). Catalysed by catechol 1,2-dioxygenase: clcA (4434518_02874).
Step 2: cis,cis-Muconate <=> (S)-5-Oxo-2,5-dihydrofuran-2-acetate. Reaction R06989. No gene is listed for this step.
Step 3: (S)-5-Oxo-2,5-dihydrofuran-2-acetate <=> 2-Oxo-2,3-dihydrofuran-5-acetate (R06990, EC 5.3.3.4). Catalysed by muconolactone D-isomerase: catC (4434518_02873).
Step 4: 2-Oxo-2,3-dihydrofuran-5-acetate => 3-Oxoadipate. 2-Oxo-2,3-dihydrofuran-5-acetate + H2O <=> 3-Oxoadipate (R02991, EC 3.1.1.24). Catalysed by 3-oxoadipate enol-lactonase: catD_1 (4434518_02883); 3-oxoadipate enol-lactonase / 4-carboxymuconolactone decarboxylase: pip_1 (4434518_02664).

## Further reactions
  Cyclohexane-1-carboxylate => Cyclohexane-1-carbonyl-CoA. Cyclohexane-1-carboxylate + CoA + ATP <=> Cyclohexane-1-carbonyl-CoA + AMP + Diphosphate (R05620, EC 6.2.1.-). Catalysed by cyclohexanecarboxylate-CoA ligase: fadK_4 (4434518_02915).
  2-Hydroxycyclohexane-1-carbonyl-CoA => 2-Oxocyclohexane-1-carbonyl-CoA. 2-Hydroxycyclohexane-1-carbonyl-CoA + NAD+ <=> 2-Oxocyclohexane-1-carbonyl-CoA + NADH + H+ (R05582, EC 1.1.1.-). Catalysed by 2-hydroxycyclohexanecarboxyl-CoA dehydrogenase: fabG_5 (4434518_00365), fabG_24 (4434518_03447), fabG_26 (4434518_03529).
  Cyclohexane-1-carboxylate => trans-4-Hydroxycyclohexanecarboxylate. Cyclohexane-1-carboxylate + 2 Reduced ferredoxin + Oxygen + 2 H+ <=> trans-4-Hydroxycyclohexanecarboxylate + 2 Oxidized ferredoxin + H2O (R13327, EC 1.14.15.40). Catalysed by 3-phenylpropionate/trans-cinnamate dioxygenase ferredoxin reductase component: andAa (4434518_01908), camA (4434518_03871), thcD_2 (4434518_03948); ferredoxin, 2Fe-2S: 4434518_03873.
  2-Hydroxy-2,4-pentadienoate => 4-Hydroxy-2-oxopentanoate. 2-Hydroxy-2,4-pentadienoate + H2O <=> 4-Hydroxy-2-oxopentanoate (R02601, EC 4.2.1.80). Catalysed by 2-keto-4-pentenoate hydratase: mhpD (4434518_03653).
  4-Hydroxy-2-oxopentanoate => Acetaldehyde + Pyruvate. Acetaldehyde + Pyruvate <=> 4-Hydroxy-2-oxopentanoate (R00750, EC 4.1.3.39). Catalysed by 4-hydroxy 2-oxovalerate aldolase: bphI (4434518_03651).
  Acetaldehyde <=> Acetyl-CoA. Acetaldehyde + CoA + NAD+ <=> Acetyl-CoA + NADH + H+ (R00228, EC 1.2.1.10). Catalysed by acetaldehyde dehydrogenase: mhpF_1 (4434518_03652).
  3-Oxoadipate => 3-Oxoadipyl-CoA. Succinyl-CoA + 3-Oxoadipate <=> Succinate + 3-Oxoadipyl-CoA (R02990, EC 2.8.3.6). Catalysed by 3-oxoadipate CoA-transferase, alpha subunit: pcaI (4434518_02665); 3-oxoadipate CoA-transferase, beta subunit: pcaJ (4434518_02666).
  3-Oxoadipyl-CoA => Succinyl-CoA + Acetyl-CoA. Succinyl-CoA + Acetyl-CoA <=> CoA + 3-Oxoadipyl-CoA (R00829, EC 2.3.1.16). Catalysed by acetyl-CoA acyltransferase: fadA6 (4434518_00324), fadA6_2 (4434518_00720), fadA6_3 (4434518_01076), ltp1_1_2 (4434518_02930), fadA_2 (4434518_02937), fadA5 (4434518_03666), fadA6_1 (4434518_03715), 4434518_02936, paaJ_1 (4434518_03382).
  3,4-Dihydroxybenzoate => 3-Carboxy-cis,cis-muconate. 3,4-Dihydroxybenzoate + Oxygen <=> 3-Carboxy-cis,cis-muconate (R01631, EC 1.13.11.3). Catalysed by protocatechuate 3,4-dioxygenase, alpha subunit: pcaG (4434518_02662); protocatechuate 3,4-dioxygenase, beta subunit: pcaH (4434518_02661).
  3-Carboxy-cis,cis-muconate => 2-Carboxy-2,5-dihydro-5-oxofuran-2-acetate. 2-Carboxy-2,5-dihydro-5-oxofuran-2-acetate <=> 3-Carboxy-cis,cis-muconate (R03307, EC 5.5.1.2). Catalysed by 3-carboxy-cis,cis-muconate cycloisomerase: pcaB (4434518_02663).
  2-Carboxy-2,5-dihydro-5-oxofuran-2-acetate <=> 2-Oxo-2,3-dihydrofuran-5-acetate. 2-Carboxy-2,5-dihydro-5-oxofuran-2-acetate <=> 2-Oxo-2,3-dihydrofuran-5-acetate + CO2 (R03470, EC 4.1.1.44). Catalysed by 4-carboxymuconolactone decarboxylase: 4434518_03372, 4434518_03478, 4434518_03525, 4434518_03576; 3-oxoadipate enol-lactonase / 4-carboxymuconolactone decarboxylase: pip_1.
  Pimeloyl-CoA => 6-Carboxyhex-2-enoyl-CoA. Pimeloyl-CoA + NAD+ <=> 6-Carboxyhex-2-enoyl-CoA + NADH + H+ (R05311, EC 1.3.1.62). Catalysed by pimeloyl-CoA dehydrogenase large subunit: fadE17_1_2 (4434518_01394), 4434518_03671; pimeloyl-CoA dehydrogenase small subunit: fadE18_2_3 (4434518_03672).
  3-Hydroxypimeloyl-CoA => 3-Oxopimeloyl-CoA. 3-Hydroxypimeloyl-CoA + NAD+ <=> 3-Oxopimeloyl-CoA + NADH + H+ (R05305, EC 1.1.1.35). Catalysed by 3-hydroxyacyl-CoA dehydrogenase / enoyl-CoA hydratase / 3-hydroxybutyryl-CoA epimerase: fadB (4434518_00743).
  3-Oxopimeloyl-CoA => Glutaryl-CoA. 3-Oxopimeloyl-CoA + CoA <=> Glutaryl-CoA + Acetyl-CoA (R05586, EC 2.3.1.16). Catalysed by acetyl-CoA acyltransferase: fadA6, fadA6_2, fadA6_3, ltp1_1_2, fadA_2, fadA5, fadA6_1, 4434518_02936, paaJ_1.
  Glutaryl-CoA => Crotonoyl-CoA. Glutaryl-CoA + Electron-transferring flavoprotein <=> Crotonoyl-CoA + Reduced electron-transferring flavoprotein + CO2 (R02488, EC 1.3.8.6). Catalysed by glutaryl-CoA dehydrogenase: fadE7_1 (4434518_00364).
  Crotonoyl-CoA => (S)-3-Hydroxybutanoyl-CoA. (S)-3-Hydroxybutanoyl-CoA <=> Crotonoyl-CoA + H2O (R03026, EC 4.2.1.17). Catalysed by enoyl-CoA hydratase: echA8_3 (4434518_01002), echA8_5 (4434518_01311), echA12 (4434518_02165), echA17 (4434518_02725); 3-hydroxyacyl-CoA dehydrogenase / enoyl-CoA hydratase / 3-hydroxybutyryl-CoA epimerase: fadB.
  (S)-3-Hydroxybutanoyl-CoA => Acetoacetyl-CoA. (S)-3-Hydroxybutanoyl-CoA + NADP+ <=> Acetoacetyl-CoA + NADPH + H+ (R01976, EC 1.1.1.157). Catalysed by 3-hydroxybutyryl-CoA dehydrogenase: fadB2 (4434518_00453).
  Acetoacetyl-CoA => Acetyl-CoA. 2 Acetyl-CoA <=> CoA + Acetoacetyl-CoA (R00238, EC 2.3.1.16, 2.3.1.9). Catalysed by acetyl-CoA C-acetyltransferase: fadA5, fadA6_1, fadA2 (4434518_00212), fadA_1 (4434518_00742), 4434518_00863, fadA3 (4434518_01006), 4434518_01249, 4434518_01907, 4434518_02936, 4434518_03357, paaJ_1, bktB (4434518_03393), fadA_3 (4434518_03455), ltp3 (4434518_03636), 4434518_03901; acetyl-CoA acyltransferase: fadA6, fadA6_2, fadA6_3, ltp1_1_2, fadA_2, fadA5, fadA6_1, 4434518_02936, paaJ_1.
  Benzoate => (1R,6S)-1,6-Dihydroxycyclohexa-2,4-diene-1-carboxylate. Benzoate + NADH + H+ + Oxygen <=> (1R,6S)-1,6-Dihydroxycyclohexa-2,4-diene-1-carboxylate + NAD+ (R05621, EC 1.14.12.10). Catalysed by benzoate/toluate 1,2-dioxygenase subunit alpha: cbdA (4434518_02877); benzoate/toluate 1,2-dioxygenase subunit beta: cbdB (4434518_02878); benzoate/toluate 1,2-dioxygenase reductase component: cbdC (4434518_02879).
  Benzoate => (1R,6S)-1,6-Dihydroxycyclohexa-2,4-diene-1-carboxylate. Benzoate + NADPH + H+ + Oxygen <=> (1R,6S)-1,6-Dihydroxycyclohexa-2,4-diene-1-carboxylate + NADP+ (R05622, EC 1.14.12.10). Catalysed by benzoate/toluate 1,2-dioxygenase subunit alpha: cbdA; benzoate/toluate 1,2-dioxygenase subunit beta: cbdB; benzoate/toluate 1,2-dioxygenase reductase component: cbdC.
